Chorismate biosynthesis in Buttiauxella brennerae ATCC 51605

Class: Metabolic intermediate biosynthesis. Proteins placed by automatic annotation (unreviewed entries).

Sub-pathway: chorismate from D-erythrose 4-phosphate and phosphoenolpyruvate
Step 1 of 7: 3-deoxy-7-phosphoheptulonate synthase (EC 2.5.1.54). Genes: M975_2816 (A0A1B7IL89), M975_2466 (A0A1B7INA2), M975_1159 (A0A1B7ISF1)
  D-erythrose 4-phosphate + phosphoenolpyruvate + H2O = 7-phospho-2-dehydro-3-deoxy-D-arabino-heptonate + phosphate [RHEA:14717]
Step 2 of 7: 3-dehydroquinate synthase (EC 4.2.3.4). Genes: aroB (M975_3453, A0A1B7IHC1)
  7-phospho-2-dehydro-3-deoxy-D-arabino-heptonate = 3-dehydroquinate + phosphate [RHEA:21968]
Step 3 of 7: 3-dehydroquinate dehydratase (EC 4.2.1.10). Genes: aroQ (M975_3356, A0A1B7IJY0)
  3-dehydroquinate = 3-dehydroshikimate + H2O [RHEA:21096]
Step 4 of 7: shikimate dehydrogenase (NADP(+)) (EC 1.1.1.25). Genes: aroE (M975_3373, A0A1B7IJ16)
  shikimate + NADP(+) = 3-dehydroshikimate + NADPH + H(+) [RHEA:17737]
Step 5 of 7: shikimate kinase (EC 2.7.1.71). Genes: aroK (M975_3454, A0A1B7IHC3), aroL (M975_0308, A0A1B7IV17)
  shikimate + ATP = 3-phosphoshikimate + ADP + H(+) [RHEA:13121]
Step 6 of 7: 3-phosphoshikimate 1-carboxyvinyltransferase (EC 2.5.1.19). Genes: aroA (M975_0812, A0A1B7IWD4)
  3-phosphoshikimate + phosphoenolpyruvate = 5-O-(1-carboxyvinyl)-3-phosphoshikimate + phosphate [RHEA:21256]
Step 7 of 7: chorismate synthase (EC 4.2.3.5). Genes: aroC (M975_2566, A0A1B7INH9)
  5-O-(1-carboxyvinyl)-3-phosphoshikimate = chorismate + phosphate [RHEA:21020]
